Carbohydrate-active enzymes of one genome, by CAZy family (locus or protein name [GenBank protein]).
Glycoside Hydrolases (GH) in 13 proteins; GlycosylTransferases (GT) in 25 proteins; Carbohydrate Esterases (CE) in 4 proteins; Carbohydrate-Binding Modules (CBM) in 4 proteins

GH3 (1): ABLC00_02680 (NagZ) [XDO80073.1]
GH23 (4): ABLC00_16185 [XDO79141.1]; ABLC00_14470 [XDO78842.1]; ABLC00_14485 [XDO78845.1]; ABLC00_00980 [XDO79755.1]
GH23+CBM50+CBM50+CBM50+CBM50+CBM50+CBM50+CBM50+CBM50 (1): ABLC00_05410 [XDO80568.1]
GH25 (1): ABLC00_01030 [XDO79765.1]
GH103 (2): ABLC00_18470 [XDO79563.1]; ABLC00_12830 (MltB) [XDO78535.1]
GH108 (1): ABLC00_06135 [XDO80704.1]
GHnc (2): ABLC00_13725 (MltG) [XDO78703.1]; ABLC00_12835 [XDO78536.1]
GT2 (10): ABLC00_00340 [XDO79644.1]; ABLC00_12290 [XDO78438.1]; ABLC00_02780 [XDO80091.1]; ABLC00_13510 [XDO78663.1]; ABLC00_11865 (PgaC) [XDO78358.1]; ABLC00_00350 [XDO79646.1]; ABLC00_04790 (PgaC) [XDO80453.1]; ABLC00_00325 [XDO79641.1]; ABLC00_15745 [XDO79070.1]; ABLC00_14050 [XDO78766.1]
GT4 (5): ABLC00_02355 [XDO80011.1]; ABLC00_00345 [XDO79645.1]; ABLC00_02690 [XDO81288.1]; ABLC00_00330 [XDO79642.1]; ABLC00_15740 [XDO79069.1]
GT19 (1): ABLC00_08740 (LpxB) [XDO81179.1]
GT20 (1): ABLC00_04065 [XDO80320.1]
GT25 (1): ABLC00_15730 [XDO79067.1]
GT28 (1): ABLC00_17760 (MurG) [XDO79433.1]
GT30 (1): ABLC00_17645 [XDO79410.1]
GT51 (3): ABLC00_12655 (MrcB) [XDO78504.1]; ABLC00_05035 (MtgA) [XDO80500.1]; ABLC00_17060 (PonA) [XDO79304.1]
GT119 (2): ABLC00_01425 (FtsW) [XDO79840.1]; ABLC00_12825 (RodA) [XDO78534.1]
CE4 (2): ABLC00_17830 (PuuE) [XDO79447.1]; ABLC00_11870 (PgaB) [XDO78359.1]
CE4+GH153 (1): ABLC00_04785 (PgaB) [XDO80452.1]
CE11 (1): ABLC00_17730 (LpxC) [XDO79427.1]
CBM50 (3): ABLC00_04150 (LysM) [XDO80337.1]; ABLC00_00910 [XDO79747.1]; ABLC00_13220 [XDO78606.1]

The entry described above is Acinetobacter nosocomialis XH1679.